XMP biosynthesis via de novo pathway in Leishmania donovani

Class: Purine metabolism. Proteins placed by automatic annotation (unreviewed entries).

Sub-pathway: XMP from IMP
Step 1 of 1: IMP dehydrogenase (EC 1.1.1.205). Genes: LdCL_190021700 (A0A3Q8IBE3), GMPR (LdCL_170014700, A0A3S7WUI0)
  IMP + NAD(+) + H2O = XMP + NADH + H(+) [RHEA:11708]
